# Chromatin organisation > histone chaperone activities > HIRA histone chaperone complex > component HIRA

Organism: Tarenaya hassleriana
Source: MapMan bin assignment (PLAZA 5.0)

Genes assigned to this bin (1):
- THA.LOC104810914

Identifier: 12.2.3.1
Parent bin: Chromatin organisation > histone chaperone activities > HIRA histone chaperone complex
